Hexose metabolism in Listeria grayi DSM 20601

Class: Carbohydrate metabolism. Proteins placed by automatic annotation (unreviewed entries).

Member: aldose 1-epimerase (EC 5.1.3.3). Genes: mro (HMPREF0556_11375, D7UW94)
  alpha-D-glucose = beta-D-glucose [RHEA:10264]
